Phenylalanine metabolism - Sphingomonas degradans CJ20
KEGG pathway sder00360
Organism: Sphingomonas degradans CJ20
Projected from a reference pathway through KEGG orthologs, so not all of it need apply to this organism.
Only part of this genome's gene assignments is listed here.
Class: Metabolism > Amino acid metabolism

Reactions:
  Phenylpyruvate <=> L-Phenylalanine. L-Phenylalanine + 2-Oxoglutarate <=> Phenylpyruvate + L-Glutamate (R00694, EC 2.6.1.9). Catalysed by histidinol-phosphate aminotransferase: hisC (ACG3SL_18220).
